A KEGG organism pathway
Organism: Gekko japonicus (Schlegel's Japanese gecko) (Eukaryotes > Animals > Reptiles > Squamata)
Genes are placed on KEGG's reference pathway by orthology. The organism may not use every step.

## Reaction sequence 1
(1) alpha-D-Glucose => alpha-D-Glucose 6-phosphate. ATP + alpha-D-Glucose <=> ADP + alpha-D-Glucose 6-phosphate (R01786, EC 2.7.1.1, 2.7.1.2). Catalysed by hexokinase: HK3 (107111532), 107114311, 107118773, 107124941; glucokinase: GCK (107117392). Alternatively: alpha-D-Glucose + ADP <=> alpha-D-Glucose 6-phosphate + AMP (R09085, EC 2.7.1.147). Catalysed by ADP-dependent glucokinase: ADPGK (107116940).
(2) alpha-D-Glucose 6-phosphate <=> D-Fructose 6-phosphate (R13199, EC 5.3.1.9). Catalysed by glucose-6-phosphate isomerase: GPI (107110320).
(3) D-Fructose 6-phosphate => D-Fructose 1,6-bisphosphate. ATP + D-Fructose 6-phosphate <=> ADP + D-Fructose 1,6-bisphosphate (R00756, EC 2.7.1.11). Catalysed by 6-phosphofructokinase 1: PFKL (107106684), PFKM (107118971), PFKP (107123964).
(4) D-Fructose 1,6-bisphosphate <=> Glycerone phosphate + D-Glyceraldehyde 3-phosphate (R01068, EC 4.1.2.13). Catalysed by fructose-bisphosphate aldolase, class I: ALDOB (107106124), ALDOA (107117454), ALDOC (107119401).
(5) Glycerone phosphate <=> D-Glyceraldehyde 3-phosphate. D-Glyceraldehyde 3-phosphate <=> Glycerone phosphate (R01015, EC 5.3.1.1). Catalysed by triosephosphate isomerase (TIM): TPI1 (107116801).
(6) D-Glyceraldehyde 3-phosphate <=> 3-Phospho-D-glyceroyl phosphate. D-Glyceraldehyde 3-phosphate + Orthophosphate + NAD+ <=> 3-Phospho-D-glyceroyl phosphate + NADH + H+ (R01061, EC 1.2.1.12). Catalysed by glyceraldehyde 3-phosphate dehydrogenase (phosphorylating): GAPDH (107118411); glyceraldehyde-3-phosphate dehydrogenase (phosphorylating), spermatogenic: GAPDHS (107116205).
(7) 3-Phospho-D-glyceroyl phosphate <=> 3-Phospho-D-glycerate. ATP + 3-Phospho-D-glycerate <=> ADP + 3-Phospho-D-glyceroyl phosphate (R01512, EC 2.7.2.3). Catalysed by phosphoglycerate kinase: PGK1 (107125724).
(8) 3-Phospho-D-glycerate <=> 2-Phospho-D-glycerate. 2-Phospho-D-glycerate <=> 3-Phospho-D-glycerate (R01518, EC 5.4.2.11). Catalysed by 2,3-bisphosphoglycerate-dependent phosphoglycerate mutase: PGAM1 (107114428), PGAM2 (107115367); bisphosphoglycerate/phosphoglycerate mutase: BPGM (107125358).
(9) 2-Phospho-D-glycerate <=> Phosphoenolpyruvate. 2-Phospho-D-glycerate <=> Phosphoenolpyruvate + H2O (R00658, EC 4.2.1.11). Catalysed by enolase 1/2/3: ENO1 (107110275), ENO2 (107116799), ENO3 (107124431); enolase 4: ENO4 (107112810).
(10) Phosphoenolpyruvate => Pyruvate. ATP + Pyruvate <=> ADP + Phosphoenolpyruvate (R00200, EC 2.7.1.40). Catalysed by pyruvate kinase: PKM (107116858); pyruvate kinase isozymes R/L: PKLR (107119573).

## Reaction sequence 2
(1) Oxaloacetate => Phosphoenolpyruvate. GTP + Oxaloacetate <=> GDP + Phosphoenolpyruvate + CO2 (R00431, EC 4.1.1.32). Catalysed by phosphoenolpyruvate carboxykinase (GTP): PCK1 (107111301), PCK2 (107112379). Alternatively: ITP + Oxaloacetate <=> IDP + Phosphoenolpyruvate + CO2 (R00726, EC 4.1.1.32). Catalysed by phosphoenolpyruvate carboxykinase (GTP): PCK1, PCK2.
(2) Phosphoenolpyruvate <=> 2-Phospho-D-glycerate. Reaction R00658 (ENO1, ENO2, ENO3, ENO4), as in step 9 of reaction sequence 1.
(3) 2-Phospho-D-glycerate <=> 3-Phospho-D-glycerate. Reaction R01518 (PGAM1, PGAM2, BPGM), as in step 8 of reaction sequence 1.
(4) 3-Phospho-D-glycerate <=> 3-Phospho-D-glyceroyl phosphate. Reaction R01512 (PGK1), as in step 7 of reaction sequence 1.
(5) 3-Phospho-D-glyceroyl phosphate <=> D-Glyceraldehyde 3-phosphate. Reaction R01061 (GAPDH, GAPDHS), as in step 6 of reaction sequence 1.
(6) D-Glyceraldehyde 3-phosphate <=> Glycerone phosphate. Reaction R01015 (TPI1), as in step 5 of reaction sequence 1.
(7) Glycerone phosphate + D-Glyceraldehyde 3-phosphate <=> D-Fructose 1,6-bisphosphate. Reaction R01068 (ALDOB, ALDOA, ALDOC), as in step 4 of reaction sequence 1.
(8) D-Fructose 1,6-bisphosphate => D-Fructose 6-phosphate. D-Fructose 1,6-bisphosphate + H2O <=> D-Fructose 6-phosphate + Orthophosphate (R00762, EC 3.1.3.11). Catalysed by fructose-1,6-bisphosphatase I: 107111130, 107119723.

## Reaction sequence 3
(1) Pyruvate + Thiamin diphosphate => 2-(alpha-Hydroxyethyl)thiamine diphosphate. Pyruvate + Thiamin diphosphate <=> 2-(alpha-Hydroxyethyl)thiamine diphosphate + CO2 (R00014, EC 1.2.4.1). Catalysed by pyruvate dehydrogenase E1 component subunit alpha: PDHA1 (107115848); pyruvate dehydrogenase E1 component subunit beta: PDHB (107119615).
(2) 2-(alpha-Hydroxyethyl)thiamine diphosphate + Enzyme N6-(lipoyl)lysine <=> [Dihydrolipoyllysine-residue acetyltransferase] S-acetyldihydrolipoyllysine + Thiamin diphosphate (R03270, EC 1.2.4.1). Catalysed by pyruvate dehydrogenase E1 component subunit alpha: PDHA1; pyruvate dehydrogenase E1 component subunit beta: PDHB.
(3) [Dihydrolipoyllysine-residue acetyltransferase] S-acetyldihydrolipoyllysine <=> Acetyl-CoA + Enzyme N6-(dihydrolipoyl)lysine. Acetyl-CoA + Enzyme N6-(dihydrolipoyl)lysine <=> CoA + [Dihydrolipoyllysine-residue acetyltransferase] S-acetyldihydrolipoyllysine (R02569, EC 2.3.1.12). Catalysed by pyruvate dehydrogenase E2 component (dihydrolipoyllysine-residue acetyltransferase): DLAT (107116149).
- Alternative to steps 1-3: Pyruvate => Acetyl-CoA. Pyruvate + CoA + NAD+ <=> Acetyl-CoA + CO2 + NADH + H+ (R00209, EC 1.2.1.104). Catalysed by pyruvate dehydrogenase E1 component subunit alpha: PDHA1; pyruvate dehydrogenase E1 component subunit beta: PDHB; dihydrolipoyl dehydrogenase: DLD (107119908); pyruvate dehydrogenase E2 component (dihydrolipoyllysine-residue acetyltransferase): DLAT.
(4) Enzyme N6-(dihydrolipoyl)lysine <=> Enzyme N6-(lipoyl)lysine. Enzyme N6-(dihydrolipoyl)lysine + NAD+ <=> Enzyme N6-(lipoyl)lysine + NADH + H+ (R07618, EC 1.8.1.4). Catalysed by dihydrolipoyl dehydrogenase: DLD.

## Further reactions
- alpha-D-Glucose <=> beta-D-Glucose (R01602, EC 5.1.3.3). Catalysed by aldose 1-epimerase: GALM (107116188).
- beta-D-Glucose => beta-D-Glucose 6-phosphate. ATP + beta-D-Glucose <=> ADP + beta-D-Glucose 6-phosphate (R01600, EC 2.7.1.1, 2.7.1.2). Catalysed by hexokinase: HK3, 107114311, 107118773, 107124941; glucokinase: GCK.
- beta-D-Glucose <=> beta-D-Glucose 6-phosphate. beta-D-Glucose + ADP <=> beta-D-Glucose 6-phosphate + AMP (R09086, EC 2.7.1.147). Catalysed by ADP-dependent glucokinase: ADPGK.
- alpha-D-Glucose 6-phosphate => alpha-D-Glucose. alpha-D-Glucose 6-phosphate + H2O <=> alpha-D-Glucose + Orthophosphate (R01788, EC 3.1.3.9). Catalysed by glucose-6-phosphatase: 107119344, 107119345, G6PC2 (107119687), G6PC3 (107120466).
- alpha-D-Glucose 6-phosphate <=> beta-D-Glucose 6-phosphate (R02739, EC 5.3.1.9). Catalysed by glucose-6-phosphate isomerase: GPI.
- alpha-D-Glucose 6-phosphate <=> beta-D-Fructose 6-phosphate (R02740, EC 5.3.1.9). Catalysed by glucose-6-phosphate isomerase: GPI.
- 3-Phospho-D-glyceroyl phosphate <=> 2,3-Bisphospho-D-glycerate (R01662, EC 5.4.2.4). Catalysed by bisphosphoglycerate/phosphoglycerate mutase: BPGM.
- 2,3-Bisphospho-D-glycerate <=> 3-Phospho-D-glycerate. 2,3-Bisphospho-D-glycerate + Protein histidine <=> 3-Phospho-D-glycerate + Protein N(tau)-phospho-L-histidine (R01516, EC 5.4.2.11). Catalysed by bisphosphoglycerate/phosphoglycerate mutase: BPGM.
- 2,3-Bisphospho-D-glycerate => 2-Phospho-D-glycerate. 2,3-Bisphospho-D-glycerate + H2O <=> 2-Phospho-D-glycerate + Orthophosphate (R09532, EC 3.1.3.80). Catalysed by multiple inositol-polyphosphate phosphatase / 2,3-bisphosphoglycerate 3-phosphatase: MINPP1 (107120017).
- Acetate => Acetyl-CoA. ATP + Acetate + CoA <=> AMP + Diphosphate + Acetyl-CoA (R00235, EC 6.2.1.1). Catalysed by acetyl-CoA synthetase: ACSS2 (107122243), 107123182, ACSS1 (107124255).
- Acetaldehyde <=> Acetate. Acetaldehyde + NAD+ + H2O <=> Acetate + NADH + H+ (R00710, EC 1.2.1.3). Catalysed by aldehyde dehydrogenase (NAD+): ALDH3A2 (107111228), ALDH2 (107112148), ALDH16A1 (107116599); aldehyde dehydrogenase family 9 member A1: 107106980, ALDH9A1 (107118664); aldehyde dehydrogenase family 7 member A1: ALDH7A1 (107112391).
- Acetaldehyde <=> Acetate. Acetaldehyde + NADP+ + H2O <=> Acetate + NADPH + H+ (R00711, EC 1.2.1.5). Catalysed by aldehyde dehydrogenase (NAD(P)+): 107112043, 107121288.
- (S)-Lactate <=> Pyruvate. (S)-Lactate + NAD+ <=> Pyruvate + NADH + H+ (R00703, EC 1.1.1.27). Catalysed by L-lactate dehydrogenase: 107112914, 107115555.
- Ethanol <=> Acetaldehyde. Ethanol + NADP+ <=> Acetaldehyde + NADPH + H+ (R00746, EC 1.1.1.2). Catalysed by alcohol dehydrogenase (NADP+): AKR1A1 (107107909).
- Ethanol <=> Acetaldehyde. Ethanol + NAD+ <=> Acetaldehyde + NADH + H+ (R00754, EC 1.1.1.1). Catalysed by S-(hydroxymethyl)glutathione dehydrogenase / alcohol dehydrogenase: 107114471; alcohol dehydrogenase 1/7: 107114465, 107114466, 107114469, 107114470, 107114473, 107114475, 107114479.
- D-Glucose 1-phosphate <=> alpha-D-Glucose 6-phosphate (R00959, EC 5.4.2.2). Catalysed by phosphoglucomutase: PGM1 (107114628); phosphoglucomutase / phosphopentomutase: PGM2 (107116364).

Name of this pathway: Glycolysis / Gluconeogenesis - Gekko japonicus (Schlegel's Japanese gecko)
KEGG pathway gja00010
Class: Metabolism > Carbohydrate metabolism

## Modules complete in this genome
- Glycolysis, core module involving three-carbon compounds (M00002)
- Gluconeogenesis, oxaloacetate => fructose-6P (M00003)
- Glycolysis (Embden-Meyerhof pathway), glucose => pyruvate (M00001)
- Pyruvate oxidation, pyruvate => acetyl-CoA (M00307)
